Glycerol degradation via glycerol kinase pathway in Enterococcus florum

Class: Polyol metabolism. Proteins placed by automatic annotation (unreviewed entries).

Sub-pathway: sn-glycerol 3-phosphate from glycerol
Step 1 of 1: glycerol kinase (EC 2.7.1.30). Genes: glpK (NRIC_09290, A0A4P5PAM7)
  glycerol + ATP = sn-glycerol 3-phosphate + ADP + H(+) [RHEA:21644]
